Organism: Acer truncatum
Source: MapMan bin assignment (PLAZA 5.0)

Genes assigned to this bin (6):
Atru.chr12.1483, Atru.chr13.1338, Atru.chr13.1381, Atru.chr13.2052, Atru.chr3.2024, Atru.chr7.388

MapMan bin: Chromatin organisation > post-translational histone modification > histone lysine methylation > class-II histone methyltransferase (ASH)
Identifier: 12.3.3.3
Parent bin: Chromatin organisation > post-translational histone modification > histone lysine methylation
